Gluconeogenesis in Gluconobacter wancherniae NBRC 103581

Class: Carbohydrate biosynthesis. Proteins placed by automatic annotation (unreviewed entries).

Member: triose-phosphate isomerase (EC 5.3.1.1). Genes: tpiA (GWA01_10200, A0A511AYH4)
  D-glyceraldehyde 3-phosphate = dihydroxyacetone phosphate [RHEA:18585]
